EMBL GEMs Rhizobium oryzae B4P: Carbohydrates and related molecules
Organism: Rhizobium oryzae B4P
9 reactions and 7 genes.
The model file names no subsystems; reactions are grouped by the subsystem or pathway that their identifiers have in BiGG, VMH, KEGG or MetaCyc, so a group may be only a fragment of its pathway.

- H2O + NAD+ + Propanal => 2 H+ + NADH + Propionate (n-C3:0) in the cytosol. Aldehyde dehydrogenase  propanal  NAD, encoded by WP_085425129.1.
- H2O + NAD+ + Aminoacetaldehyde => Glycine + H+ + NADH in the cytosol. Aldehyde dehydrogenase  aminoacetaldehyde  NAD, encoded by WP_085425129.1.
- H2O + NAD+ + Hexanal => 2 H+ + Hexanoate (n-C6:0) + NADH in the cytosol. Aldehyde dehydrogenase  hexanal  NAD (EC 1.2.1.3, 1.2.1.36, 1.2.1.48), encoded by WP_085425129.1.
- H2O + Formamide => Formate + Ammonium in the cytosol. FORAMD (EC 3.5.1.49), encoded by WP_085420593.1 or WP_085420766.1.
- D Galactarate => H2O + 5 Dehydro 4 deoxy D glucarate in the cytosol. Galactarate dehydratase (EC 4.2.1.42), encoded by WP_085422293.1.
- 5 Dehydro 4 deoxy D glucarate => Pyruvate + 2 Hydroxy 3 oxopropanoate in the cytosol. 5 dehydro 4 deoxyglucarate aldolase (EC 4.1.2.20), no gene assigned.
- (R)-Glycerate + NAD+ <=> H+ + NADH + 2 Hydroxy 3 oxopropanoate in the cytosol. 2 hydroxy 3 oxopropionate reductase  NAD (EC 1.1.1, 1.1.1.60), encoded by WP_085424294.1.
- 2-Methylcitrate <=> Methylisocitrate in the cytosol. Methyl cis aconitase, encoded by WP_085421279.1.
- 2 H2O + Dextrin => 2 D-Glucose in the cytosol. Maltodextrin glucosidase  dextrin, encoded by WP_085421128.1.